Organism: Gluconobacter kanchanaburiensis NBRC 103587. Proteins placed by automatic annotation (unreviewed entries).

Sub-pathway: (R)-pantoate from 3-methyl-2-oxobutanoate
Step 1 of 2: 3-methyl-2-oxobutanoate hydroxymethyltransferase (EC 2.1.2.11). Genes: panB (GKA01_08860, A0A511B5I2)
  (6R)-5,10-methylene-5,6,7,8-tetrahydrofolate + 3-methyl-2-oxobutanoate + H2O = 2-dehydropantoate + (6S)-5,6,7,8-tetrahydrofolate [RHEA:11824]

Sub-pathway: (R)-pantothenate from (R)-pantoate and beta-alanine
Step 1 of 1: pantoate--beta-alanine ligase (AMP-forming) (EC 6.3.2.1). Genes: panC (GKA01_01150, A0A511B3C1)
  (R)-pantoate + beta-alanine + ATP = (R)-pantothenate + AMP + diphosphate + H(+) [RHEA:10912]

Pathway: (R)-pantothenate biosynthesis (cofactor biosynthesis) in Gluconobacter kanchanaburiensis NBRC 103587.
